Serine biosynthesis in Pukyongiella litopenaei SH-1

Genome GCF_003008555.2 (Alphaproteobacteria); 4 of 4 orthologous groups present.

- SerA, Phosphoglycerate dehydrogenase (COG0111; EC 1.1.1.95): C6Y53_RS07965 (WP_106471949.1, 310 aa), C6Y53_RS13520 (WP_106472902.1, 531 aa)
- SerC, Phosphoserine aminotransferase (COG1932; EC 2.6.1.52): C6Y53_RS13515 (WP_106472901.1, 384 aa)
- SerB, Phosphoserine phosphatase (COG0560; EC 3.1.3.3): C6Y53_RS13495 (WP_106474110.1, 295 aa), C6Y53_RS16150 (WP_106473381.1, 324 aa)
- GlyA, Glycine/serine hydroxymethyltransferase (COG0112; EC 2.1.2.1): C6Y53_RS12485 (WP_106474091.1, 438 aa), C6Y53_RS14405 (WP_106473058.1, 431 aa)
